Organism: Pandoraea nosoerga. Proteins placed by automatic annotation (unreviewed entries).

Sub-pathway: CMP-3-deoxy-D-manno-octulosonate from 3-deoxy-D-manno-octulosonate and CTP
Step 1 of 1: 3-deoxy-manno-octulosonate cytidylyltransferase (EC 2.7.7.38). Genes: kdsB (PNO31109_03468, A0A5E4WVX2)
  3-deoxy-alpha-D-manno-oct-2-ulosonate + CTP = CMP-3-deoxy-beta-D-manno-octulosonate + diphosphate [RHEA:23448]

Pathway: CMP-3-deoxy-D-manno-octulosonate biosynthesis (nucleotide-sugar biosynthesis) in Pandoraea nosoerga.
